MapMan bin: External stimuli response > biotic stress > pathogen effector > ETI (effector-triggered immunity) network > RAR1 co-regulator
Species: Ostreococcus lucimarinus
Database: MapMan bin assignment (Mercator4 X4, Ensembl Plants 39)
Identifier: 26.6.2.2.6
Parent bin: External stimuli response > biotic stress > pathogen effector > ETI (effector-triggered immunity) network

Genes assigned to this bin (1):
- OSTLU_50937 (hypothetical protein)
